Organism: Micromonas commoda
Source: MapMan bin assignment (PLAZA 5.0)

Genes assigned to this bin (5):
MCO10G371, MCO11G621, MCO09G437, MCO05G242, MCO05G336

MapMan bin: Solute transport > channels > VIC superfamily > voltage-gated potassium cation channel (AKT/SKOR/GORK)
Identifier: 24.3.2.2
Parent bin: Solute transport > channels > VIC superfamily
